# Pyrimidine metabolism - Bacteroides eggerthii
KEGG pathway beg00240
Organism: Bacteroides eggerthii (Prokaryotes > Bacteria > Bacteroidota > Bacteroides)
Derived from the reference map by orthology, which does not show that the pathway is active here.
Class: Metabolism > Nucleotide metabolism

## De novo pyrimidine biosynthesis, glutamine (+ PRPP) => UMP (module M00051, complete in this genome)
(1) L-Glutamine => Carbamoyl phosphate. 2 ATP + L-Glutamine + HCO3- + H2O <=> 2 ADP + Orthophosphate + L-Glutamate + Carbamoyl phosphate (R00575, EC 6.3.5.5). Catalysed by carbamoyl-phosphate synthase large subunit: carB_1 (INE88_01276), carB_2 (INE88_04076); carbamoyl-phosphate synthase small subunit: carA (INE88_04077).
(2) Carbamoyl phosphate => N-Carbamoyl-L-aspartate. Carbamoyl phosphate + L-Aspartate <=> Orthophosphate + N-Carbamoyl-L-aspartate (R01397, EC 2.1.3.2). Catalysed by aspartate carbamoyltransferase catalytic subunit: pyrB (INE88_03680); aspartate carbamoyltransferase regulatory subunit: pyrI (INE88_03679).
(3) N-Carbamoyl-L-aspartate <=> (S)-Dihydroorotate. (S)-Dihydroorotate + H2O <=> N-Carbamoyl-L-aspartate (R01993, EC 3.5.2.3). Catalysed by dihydroorotase: pyrC (INE88_00504).
(4) (S)-Dihydroorotate <=> Orotate. (S)-Dihydroorotate + Fumarate <=> Orotate + Succinate (R01867, EC 1.3.98.1). Catalysed by dihydroorotate dehydrogenase (fumarate): preA (INE88_00153). Alternatively: (S)-Dihydroorotate + NAD+ <=> Orotate + H+ + NADH (R01869, EC 1.3.1.14). Catalysed by dihydroorotate dehydrogenase electron transfer subunit: pyrK (INE88_03841); dihydroorotate dehydrogenase (NAD+) catalytic subunit: pyrD (INE88_03842).
(5) Orotate + 5-Phospho-alpha-D-ribose 1-diphosphate <=> Orotidine 5'-phosphate. Orotidine 5'-phosphate + Diphosphate <=> Orotate + 5-Phospho-alpha-D-ribose 1-diphosphate (R01870, EC 2.4.2.10). Catalysed by orotate phosphoribosyltransferase: pyrE_2 (INE88_01478).
(6) Orotidine 5'-phosphate => UMP. Orotidine 5'-phosphate <=> UMP + CO2 (R00965, EC 4.1.1.23). Catalysed by orotidine-5'-phosphate decarboxylase: pyrF (INE88_02751).

## Pyrimidine ribonucleotide biosynthesis, UMP => UDP/UTP,CDP/CTP (module M00052, partly present)
(1) UMP <=> UDP. ATP + UMP <=> ADP + UDP (R00158, EC 2.7.4.22). Catalysed by uridylate kinase: pyrH (INE88_02317).
(2) UDP <=> UTP. Reaction R00156. No gene is listed for this step.
(3) UTP => CTP. ATP + UTP + Ammonia <=> ADP + Orthophosphate + CTP (R00571, EC 6.3.4.2). Catalysed by CTP synthase: pyrG (INE88_03650). Alternatively: ATP + UTP + L-Glutamine + H2O <=> ADP + Orthophosphate + CTP + L-Glutamate (R00573, EC 6.3.4.2). Catalysed by CTP synthase: pyrG.
(4) CTP <=> CDP. Reaction R00570. No gene is listed for this step.

## Further reactions
UDP => dUDP. dUDP + Thioredoxin disulfide + H2O <=> Thioredoxin + UDP (R02018, EC 1.17.4.1). Catalysed by ribonucleoside-diphosphate reductase alpha chain: INE88_01141.
dUTP => dUMP. dUTP + H2O <=> dUMP + Diphosphate (R02100, EC 3.6.1.23). Catalysed by dUTP diphosphatase: dut (INE88_01603).
dUMP => dTMP. dUMP + 5,10-Methylenetetrahydrofolate <=> Dihydrofolate + dTMP (R02101, EC 2.1.1.45). Catalysed by thymidylate synthase: thyA (INE88_00951).
3-Oxopropanoate => 3-Hydroxypropanoate. 3-Hydroxypropanoate + NADP+ <=> 3-Oxopropanoate + NADPH + H+ (R09289, EC 1.1.1.-). Catalysed by 3-hydroxy acid dehydrogenase / malonic semialdehyde reductase: ydfG (INE88_03428).
Uracil => UMP. UMP + Diphosphate <=> Uracil + 5-Phospho-alpha-D-ribose 1-diphosphate (R00966, EC 2.4.2.9). Catalysed by uracil phosphoribosyltransferase: upp (INE88_01946).
UMP => Uridine. UMP + H2O <=> Uridine + Orthophosphate (R00963, EC 3.1.3.5). Catalysed by 5'-nucleotidase: yfkN_1 (INE88_01351); 5'/3'-nucleotidase: surE (INE88_02543).
Uridine => UMP. ATP + Uridine <=> ADP + UMP (R00964, EC 2.7.1.48). Catalysed by uridine kinase: udk (INE88_00563), INE88_01990.
Uridine => UMP. UTP + Uridine <=> UDP + UMP (R00967). Catalysed by uridine kinase: udk, INE88_01990.
Uridine => UMP. GTP + Uridine <=> GDP + UMP (R00968, EC 2.7.1.48). Catalysed by uridine kinase: udk, INE88_01990.
Uridine => UMP. ITP + Uridine <=> IDP + UMP (R00970). Catalysed by uridine kinase: udk, INE88_01990.
Uridine <=> Uracil. Uridine + Orthophosphate <=> Uracil + alpha-D-Ribose 1-phosphate (R01876, EC 2.4.2.3). Catalysed by uridine phosphorylase: deoD (INE88_03115).
Uridine => UMP. dGTP + Uridine <=> dGDP + UMP (R01880). Catalysed by uridine kinase: udk, INE88_01990.
Uridine => UMP. dTTP + Uridine <=> dTDP + UMP (R02097). Catalysed by uridine kinase: udk, INE88_01990.
Uridine => UMP. dCTP + Uridine <=> dCDP + UMP (R02327). Catalysed by uridine kinase: udk, INE88_01990.
Uridine => UMP. dUTP + Uridine <=> dUDP + UMP (R02332). Catalysed by uridine kinase: udk, INE88_01990.
dUMP => Deoxyuridine. dUMP + H2O <=> Deoxyuridine + Orthophosphate (R02102, EC 3.1.3.5). Catalysed by 5'-nucleotidase: yfkN_1; 5'/3'-nucleotidase: surE.
Deoxyuridine => dUMP. ATP + Deoxyuridine <=> ADP + dUMP (R02099, EC 2.7.1.21). Catalysed by thymidine kinase: tdk (INE88_02288).
Deoxyuridine <=> Uracil. Deoxyuridine + Orthophosphate <=> Uracil + 2-Deoxy-D-ribose 1-phosphate (R02484, EC 2.4.2.3). Catalysed by uridine phosphorylase: deoD.
dTMP => Thymidine. dTMP + H2O <=> Thymidine + Orthophosphate (R01569, EC 3.1.3.5). Catalysed by 5'-nucleotidase: yfkN_1; 5'/3'-nucleotidase: surE.
Thymidine => dTMP. ATP + Thymidine <=> ADP + dTMP (R01567, EC 2.7.1.21). Catalysed by thymidine kinase: tdk.
dTTP => dTMP. dTTP + H2O <=> dTMP + Diphosphate (R11323, EC 3.6.1.-). Catalysed by nucleoside triphosphate pyrophosphatase: maf (INE88_00640).
UTP => UMP. UTP + H2O <=> UMP + Diphosphate (R00662, EC 3.6.1.-). Catalysed by nucleoside triphosphate pyrophosphatase: maf.
UTP => dUTP. UTP + Formate <=> dUTP + CO2 + H2O (R11635, EC 1.1.98.6). Catalysed by ribonucleoside-triphosphate reductase (formate): nrdD (INE88_04142).
CTP => CMP. CTP + H2O <=> CMP + Diphosphate (R00515, EC 3.6.1.-). Catalysed by nucleoside triphosphate pyrophosphatase: maf.
Cytidine => CMP. ATP + Cytidine <=> ADP + CMP (R00513, EC 2.7.1.48). Catalysed by uridine kinase: udk, INE88_01990.
CMP => Cytidine. CMP + H2O <=> Cytidine + Orthophosphate (R00511, EC 3.1.3.5). Catalysed by 5'-nucleotidase: yfkN_1; 5'/3'-nucleotidase: surE.
Cytidine => CMP. UTP + Cytidine <=> UDP + CMP (R00516). Catalysed by uridine kinase: udk, INE88_01990.
CMP <=> CDP. ATP + CMP <=> ADP + CDP (R00512, EC 2.7.4.25). Catalysed by CMP/dCMP kinase: cmk (INE88_00968).
CDP => dCDP. dCDP + Thioredoxin disulfide + H2O <=> Thioredoxin + CDP (R02024, EC 1.17.4.1). Catalysed by ribonucleoside-diphosphate reductase alpha chain: INE88_01141.
dCMP => dUMP. dCMP + H2O <=> dUMP + Ammonia (R01663, EC 3.5.4.12). Catalysed by dCMP deaminase: ribD_2 (INE88_02851).
dCMP => Deoxycytidine. dCMP + H2O <=> Deoxycytidine + Orthophosphate (R01664, EC 3.1.3.5). Catalysed by 5'-nucleotidase: yfkN_1; 5'/3'-nucleotidase: surE.
dCMP <=> dCDP. ATP + dCMP <=> ADP + dCDP (R01665, EC 2.7.4.25). Catalysed by CMP/dCMP kinase: cmk.
Deoxycytidine => Deoxyuridine. Deoxycytidine + H2O <=> Deoxyuridine + Ammonia (R02485, EC 3.5.4.5). Catalysed by cytidine deaminase: cdd (INE88_04164).
Cytidine => CMP. GTP + Cytidine <=> GDP + CMP (R00517, EC 2.7.1.48). Catalysed by uridine kinase: udk, INE88_01990.
Cytidine => CMP. dATP + Cytidine <=> dADP + CMP (R01548). Catalysed by uridine kinase: udk, INE88_01990.
Cytidine => Uridine. Cytidine + H2O <=> Uridine + Ammonia (R01878, EC 3.5.4.5). Catalysed by cytidine deaminase: cdd.
Cytidine => CMP. dGTP + Cytidine <=> dGDP + CMP (R02091). Catalysed by uridine kinase: udk, INE88_01990.
Cytidine => CMP. dCTP + Cytidine <=> dCDP + CMP (R02371). Catalysed by uridine kinase: udk, INE88_01990.
Cytidine => CMP. dUTP + Cytidine <=> dUDP + CMP (R02372). Catalysed by uridine kinase: udk, INE88_01990.
CTP => dCTP. CTP + Formate <=> dCTP + CO2 + H2O (R11636, EC 1.1.98.6). Catalysed by ribonucleoside-triphosphate reductase (formate): nrdD.
2',3'-Cyclic UMP => 3'-UMP. 2',3'-Cyclic UMP + H2O <=> 3'-UMP (R03538, EC 3.1.4.16). Catalysed by 2',3'-cyclic-nucleotide 2'-phosphodiesterase / 3'-nucleotidase: yfkN_2 (INE88_03347).
3'-UMP => Uridine. 3'-UMP + H2O <=> Uridine + Orthophosphate (R01877, EC 3.1.3.6). Catalysed by 2',3'-cyclic-nucleotide 2'-phosphodiesterase / 3'-nucleotidase: yfkN_2; 5'/3'-nucleotidase: surE.
2',3'-Cyclic CMP => 3'-CMP. 2',3'-Cyclic CMP + H2O <=> 3'-CMP (R03929, EC 3.1.4.16). Catalysed by 2',3'-cyclic-nucleotide 2'-phosphodiesterase / 3'-nucleotidase: yfkN_2.
3'-CMP => Cytidine. 3'-CMP + H2O <=> Cytidine + Orthophosphate (R02370, EC 3.1.3.6). Catalysed by 2',3'-cyclic-nucleotide 2'-phosphodiesterase / 3'-nucleotidase: yfkN_2; 5'/3'-nucleotidase: surE.

## Modules complete in this genome
De novo pyrimidine biosynthesis, glutamine (+ PRPP) => UMP (M00051)
